# Peroxisome - Treponema socranskii subsp. buccale
KEGG pathway tsk04146
Organism: Treponema socranskii subsp. buccale (Prokaryotes > Bacteria > Spirochaetota > Treponema)
Derived from the reference map by orthology, which does not show that the pathway is active here.
Class: Cellular Processes > Transport and catabolism

Peroxisomes are essential organelles that play a key role in redox signalling and lipid homeostasis. They contribute to many crucial metabolic processes such as fatty acid oxidation, biosynthesis of ether lipids and free radical detoxification. The biogenesis of peroxisomes starts with the early peroxins PEX3, PEX16 and PEX19 and proceeds via several steps. The import of membrane proteins into peroxisomes needs PEX19 for recognition, targeting and insertion via docking at PEX3. Matrix proteins in the cytosol are recognized by peroxisomal targeting signals (PTS) and transported to the docking complex at the peroxisomal membrane. Peroxisomes' deficiencies lead to severe and often fatal inherited peroxisomal disorders (PD). PDs are usually classified in two groups. The first group is disorders of peroxisome biogenesis which include Zellweger syndrome, and the second group is single peroxisomal enzyme deficiencies.

Genes
  HRI97_02405: long-chain fatty acid--CoA ligase [K01897; EC 6.2.1.3]
  HRI97_04530: long-chain fatty acid--CoA ligase [K01897; EC 6.2.1.3]
  HRI97_11520: AMP-binding protein [K01897; EC 6.2.1.3]
  nudC (HRI97_09570): NAD(+) diphosphatase [K03426; EC 3.6.1.22]
  HRI97_01000: NADP-dependent isocitrate dehydrogenase [K00031; EC 1.1.1.42]
